One subsystem of EMBL GEMs Pasteurella bettyae CCUG 2042, a genome-scale metabolic model of Pasteurella bettyae CCUG 2042: 16 reactions and 15 genes.
The model file names no subsystems; reactions are grouped by the subsystem or pathway that their identifiers have in BiGG, VMH, KEGG or MetaCyc, so a group may be only a fragment of its pathway.

1. Acetylornithine deacetylase, EC 3.5.1.16
   N2-Acetyl-L-ornithine + H2O => Acetate + Ornithine  (cytosol)
   Genes: WP_005760227.1

2. Ornithine carbamoyltransferase, EC 2.1.3.3
   Carbamoyl phosphate + Ornithine <=> L-Citrulline + H+ + Phosphate  (cytosol)
   Genes: WP_005760487.1

3. Argininosuccinate synthase, EC 6.3.4.5
   L-Aspartate + ATP + L-Citrulline => AMP + N(omega)-(L-Arginino)succinate + H+ + Diphosphate  (cytosol)
   Genes: WP_005760209.1 or WP_005760671.1

4. Argininosuccinate lyase, EC 4.3.2.1
   N(omega)-(L-Arginino)succinate <=> L-Arginine + Fumarate  (cytosol)
   Genes: WP_005760209.1 or WP_005760671.1

5. N-acetyl-g-glutamyl-phosphate reductase, EC 1.2.1.38
   N-Acetyl-L-glutamate 5-semialdehyde + Nicotinamide adenine dinucleotide phosphate + Phosphate <=> N-Acetyl-L-glutamyl 5-phosphate + H+ + Nicotinamide adenine dinucleotide phosphate - reduced  (cytosol)

6. Aminopeptidase (pro-gly)
   H2O + L-Prolinylglycine => Glycine + L-Proline  (cytosol)
   Genes: WP_005758881.1 or WP_005760336.1 or WP_005760730.1 or WP_040596558.1

7. Carbamoyl-phosphate synthase (glutamine-hydrolysing), EC 6.3.5.5
   2 ATP + L-Glutamine + H2O + Bicarbonate => 2 ADP + Carbamoyl phosphate + L-Glutamate + 2 H+ + Phosphate  (cytosol)
   Genes: WP_005760798.1 or WP_005760838.1 or (WP_005760798.1 and WP_005760838.1)

8. N-acetylglutamate synthase, EC 2.3.1.1
   Acetyl-CoA + L-Glutamate => N-Acetyl-L-glutamate + Coenzyme A + H+  (cytosol)

9. Acetylglutamate kinase, EC 2.7.2.8
   N-Acetyl-L-glutamate + ATP => N-Acetyl-L-glutamyl 5-phosphate + ADP  (cytosol)
   Genes: WP_005760204.1

10. Glutamate 5-kinase, EC 2.7.2.11
   ATP + L-Glutamate => ADP + L-Glutamate 5-phosphate  (cytosol)
   Genes: WP_005758421.1

11. Glutamate-5-semialdehyde dehydrogenase, EC 1.2.1.41
   L-Glutamate 5-phosphate + H+ + Nicotinamide adenine dinucleotide phosphate - reduced => L-Glutamate 5-semialdehyde + Nicotinamide adenine dinucleotide phosphate + Phosphate  (cytosol)
   Genes: WP_005761574.1

12. L-glutamate 5-semialdehyde dehydratase (spontaneous)
   L-Glutamate 5-semialdehyde => 1-Pyrroline-5-carboxylate + H+ + H2O  (cytosol)
   Genes: none (spontaneous)

13. Pyrroline-5-carboxylate reductase, EC 1.5.1.2
   1-Pyrroline-5-carboxylate + 2 H+ + Nicotinamide adenine dinucleotide phosphate - reduced => Nicotinamide adenine dinucleotide phosphate + L-Proline  (cytosol)
   Genes: WP_005761737.1

14. N-acetylornithine deacetylase
   N-Acetyl-L-glutamate 5-semialdehyde + H2O => Acetate + L-Glutamate 5-semialdehyde  (cytosol)
   Genes: WP_005760227.1

15. Glutathionylspermidine amidase, EC 3.5.1.-, 3.5.1.78
   Glutathionylspermidine + H2O => Reduced glutathione + Spermidine  (cytosol)
   Genes: WP_005759860.1

16. Glutathionylspermidine synthetase, EC 6.3.1.8, 6.3.1.9
   ATP + Reduced glutathione + Spermidine => ADP + Glutathionylspermidine + H+ + Phosphate  (cytosol)
   Genes: WP_005759860.1

Subsystem: Arginine and proline metabolism